A KEGG organism pathway
Organism: Tomitella fengzijianii (Prokaryotes > Bacteria > Actinomycetota > Tomitella)
Projected from a reference pathway through KEGG orthologs, so not all of it need apply to this organism.

[Reaction sequence 1]
Step 1: 5-Phospho-alpha-D-ribose 1-diphosphate <=> 1-(5-Phospho-D-ribosyl)-ATP. 1-(5-Phospho-D-ribosyl)-ATP + Diphosphate <=> ATP + 5-Phospho-alpha-D-ribose 1-diphosphate (R01071, EC 2.4.2.17). Catalysed by ATP phosphoribosyltransferase: FO059_08675.
Step 2: 1-(5-Phospho-D-ribosyl)-ATP => Phosphoribosyl-AMP. 1-(5-Phospho-D-ribosyl)-ATP + H2O <=> Phosphoribosyl-AMP + Diphosphate (R04035, EC 3.6.1.31). Catalysed by phosphoribosyl-ATP pyrophosphohydrolase: FO059_08680.
Step 3: Phosphoribosyl-AMP => 5-(5-Phospho-D-ribosylaminoformimino)-1-(5-phosphoribosyl)-imidazole-4-carboxamide. Phosphoribosyl-AMP + H2O <=> 5-(5-Phospho-D-ribosylaminoformimino)-1-(5-phosphoribosyl)-imidazole-4-carboxamide (R04037, EC 3.5.4.19). Catalysed by phosphoribosyl-AMP cyclohydrolase: hisI (FO059_11515).
Step 4: 5-(5-Phospho-D-ribosylaminoformimino)-1-(5-phosphoribosyl)-imidazole-4-carboxamide <=> N-(5'-Phospho-D-1'-ribulosylformimino)-5-amino-1-(5''-phospho-D-ribosyl)-4-imidazolecarboxamide (R04640, EC 5.3.1.16). Catalysed by phosphoribosyl isomerase A: priA (FO059_11530).
Step 5: N-(5'-Phospho-D-1'-ribulosylformimino)-5-amino-1-(5''-phospho-D-ribosyl)-4-imidazolecarboxamide => D-erythro-1-(Imidazol-4-yl)glycerol 3-phosphate. N-(5'-Phospho-D-1'-ribulosylformimino)-5-amino-1-(5''-phospho-D-ribosyl)-4-imidazolecarboxamide + L-Glutamine <=> D-erythro-1-(Imidazol-4-yl)glycerol 3-phosphate + 1-(5'-Phosphoribosyl)-5-amino-4-imidazolecarboxamide + L-Glutamate (R04558, EC 4.3.2.10). Catalysed by imidazole glycerol-phosphate synthase subunit HisF: hisF (FO059_11520); imidazole glycerol-phosphate synthase subunit HisH: hisH (FO059_11540).
Step 6: D-erythro-1-(Imidazol-4-yl)glycerol 3-phosphate => 3-(Imidazol-4-yl)-2-oxopropyl phosphate. D-erythro-1-(Imidazol-4-yl)glycerol 3-phosphate <=> 3-(Imidazol-4-yl)-2-oxopropyl phosphate + H2O (R03457, EC 4.2.1.19). Catalysed by imidazoleglycerol-phosphate dehydratase: hisB (FO059_11545).
Step 7: 3-(Imidazol-4-yl)-2-oxopropyl phosphate <=> L-Histidinol phosphate. L-Histidinol phosphate + 2-Oxoglutarate <=> 3-(Imidazol-4-yl)-2-oxopropyl phosphate + L-Glutamate (R03243, EC 2.6.1.9). Catalysed by histidinol-phosphate aminotransferase: hisC (FO059_02305), FO059_11550.
Step 8: L-Histidinol phosphate => L-Histidinol. L-Histidinol phosphate + H2O <=> L-Histidinol + Orthophosphate (R03013, EC 3.1.3.15). Catalysed by histidinol-phosphatase: hisN (FO059_13570).
Step 9: L-Histidinol => L-Histidinal. L-Histidinol + NAD+ <=> L-Histidinal + NADH + H+ (R03012, EC 1.1.1.23). Catalysed by histidinol dehydrogenase: hisD (FO059_11555).
Step 10: L-Histidinal => L-Histidine. L-Histidinal + H2O + NAD+ <=> L-Histidine + NADH + H+ (R01163, EC 1.1.1.23). Catalysed by histidinol dehydrogenase: hisD.

[Reaction sequence 2 (genes listed for only part of it)]
Step 1: L-Glutamate + L-Cysteine => gamma-L-Glutamyl-L-cysteine. Reaction R00894. No gene is listed for this step.
Step 2: New starting compound: L-Histidine => Hercynine. L-Histidine + 3 S-Adenosyl-L-methionine + H+ <=> Hercynine + 3 S-Adenosyl-L-homocysteine (R01169, EC 2.1.1.44). Catalysed by L-histidine Nalpha-methyltransferase: egtD (FO059_06635).
Step 3: gamma-L-Glutamyl-L-cysteine + Hercynine => gamma-L-Glutamyl-S-(hercyn-2-yl)-L-cysteine S-oxide. Hercynine + gamma-L-Glutamyl-L-cysteine + Oxygen <=> gamma-L-Glutamyl-S-(hercyn-2-yl)-L-cysteine S-oxide + H2O (R11013, EC 1.14.99.50). Catalysed by gamma-glutamyl hercynylcysteine S-oxide synthase: egtB (FO059_06625).
Step 4: gamma-L-Glutamyl-S-(hercyn-2-yl)-L-cysteine S-oxide => S-(Hercyn-2-yl)-L-cysteine S-oxide. gamma-L-Glutamyl-S-(hercyn-2-yl)-L-cysteine S-oxide + H2O <=> S-(Hercyn-2-yl)-L-cysteine S-oxide + L-Glutamate (R11021, EC 3.5.1.118). Catalysed by gamma-glutamyl hercynylcysteine S-oxide hydrolase: FO059_06630.
Step 5: S-(Hercyn-2-yl)-L-cysteine S-oxide => Ergothioneine. Reaction R11023. No gene is listed for this step.

[Further reactions]
- Imidazole-4-acetaldehyde => Imidazole-4-acetate. Imidazole-4-acetaldehyde + NAD+ + H2O <=> Imidazole-4-acetate + NADH + H+ (R04065, EC 1.2.1.3). Catalysed by aldehyde dehydrogenase (NAD+): FO059_07870, FO059_15730, FO059_16575.

This pathway is Histidine metabolism - Tomitella fengzijianii.
KEGG pathway toy00340
Class: Metabolism > Amino acid metabolism

[Modules complete in this genome]
- Histidine biosynthesis, PRPP => histidine (M00026)
